Regulon: ORUFI12G19410 targets
Species: Oryza rufipogon
Database: PlantRegMap
Method: promoter scan with the factor's binding motif, no further support

Genes with the motif in their promoter (1774):
EPlORUG00000000132 EPlORUG00000000168 EPlORUG00000000169 EPlORUG00000000190 EPlORUG00000000191 EPlORUG00000000192 EPlORUG00000000193 EPlORUG00000000194 EPlORUG00000000196 EPlORUG00000000197 EPlORUG00000000198 EPlORUG00000000201 EPlORUG00000000202 EPlORUG00000000204 EPlORUG00000000205 EPlORUG00000000206 EPlORUG00000000207 EPlORUG00000000208 EPlORUG00000000209 EPlORUG00000000211 EPlORUG00000000215 EPlORUG00000000216 EPlORUG00000000218 EPlORUG00000000219 EPlORUG00000000220
EPlORUG00000000228 EPlORUG00000000230 EPlORUG00000000231 EPlORUG00000000234 EPlORUG00000000235 EPlORUG00000000238 EPlORUG00000000239 EPlORUG00000000241 EPlORUG00000000242 EPlORUG00000000243 EPlORUG00000000245 EPlORUG00000000246 EPlORUG00000000251 EPlORUG00000000301 EPlORUG00000000309 EPlORUG00000000310 EPlORUG00000000311 EPlORUG00000000312 EPlORUG00000000314 EPlORUG00000000422 EPlORUG00000000433 EPlORUG00000000452 EPlORUG00000000503 EPlORUG00000000516 EPlORUG00000000549
EPlORUG00000000569 EPlORUG00000000582 EPlORUG00000000588 EPlORUG00000000592 EPlORUG00000000718 EPlORUG00000000750 EPlORUG00000000751 EPlORUG00000000905 EPlORUG00000000921 EPlORUG00000000924 EPlORUG00000000925 EPlORUG00000000936 EPlORUG00000000981 EPlORUG00000000989 EPlORUG00000000990 EPlORUG00000000991 EPlORUG00000000992 EPlORUG00000000995 EPlORUG00000001021 EPlORUG00000001031 EPlORUG00000001042 EPlORUG00000001051 EPlORUG00000001175 EPlORUG00000001209 EPlORUG00000001223
EPlORUG00000001240 EPlORUG00000001252 EPlORUG00000001266 EPlORUG00000001267 EPlORUG00000001269 EPlORUG00000001297 EPlORUG00000001299 EPlORUG00000001306 EPlORUG00000001309 EPlORUG00000001315 EPlORUG00000001325 EPlORUG00000001329 EPlORUG00000001335 EPlORUG00000001337 EPlORUG00000001340 EPlORUG00000001343 EPlORUG00000001349 EPlORUG00000001354 EPlORUG00000001371 EPlORUG00000001398 EPlORUG00000001401 EPlORUG00000001413 EPlORUG00000001426 EPlORUG00000001431 EPlORUG00000001436
EPlORUG00000001446 EPlORUG00000001453 EPlORUG00000001482 EPlORUG00000001485 EPlORUG00000001489 EPlORUG00000001510 EPlORUG00000001512 EPlORUG00000001518 EPlORUG00000001521 EPlORUG00000001522 EPlORUG00000001525 EPlORUG00000001532 EPlORUG00000001544 EPlORUG00000001546 EPlORUG00000001551 EPlORUG00000001553 EPlORUG00000001556 EPlORUG00000001566 EPlORUG00000001577 EPlORUG00000001594 EPlORUG00000001606 EPlORUG00000001615 EPlORUG00000001622 EPlORUG00000001634 EPlORUG00000001638
EPlORUG00000001654 EPlORUG00000001655 EPlORUG00000001656 EPlORUG00000001658 EPlORUG00000001661 EPlORUG00000001676 EPlORUG00000001738 EPlORUG00000001742 EPlORUG00000001743 EPlORUG00000001748 EPlORUG00000001759 EPlORUG00000001783 EPlORUG00000001800 EPlORUG00000001834 EPlORUG00000001837 EPlORUG00000001861 EPlORUG00000001886 EPlORUG00000001897 EPlORUG00000001906 EPlORUG00000001907 EPlORUG00000002349 EPlORUG00000002355 EPlORUG00000002364 EPlORUG00000002413 EPlORUG00000002446
EPlORUG00000002519 EPlORUG00000002524 EPlORUG00000002570 EPlORUG00000002591 EPlORUG00000002691 EPlORUG00000002724 EPlORUG00000002764 EPlORUG00000002773 EPlORUG00000002791 EPlORUG00000002798 EPlORUG00000002803 EPlORUG00000002808 EPlORUG00000002833 EPlORUG00000002834 EPlORUG00000002858 EPlORUG00000002888 EPlORUG00000002895 EPlORUG00000002913 EPlORUG00000002945 EPlORUG00000002976 EPlORUG00000003013 EPlORUG00000003029 EPlORUG00000003030 EPlORUG00000003048 EPlORUG00000003087
EPlORUG00000003143 EPlORUG00000003152 EPlORUG00000003170 EPlORUG00000003177 EPlORUG00000003179 EPlORUG00000003189 ORUFI01G00190 ORUFI01G00340 ORUFI01G00470 ORUFI01G00550 ORUFI01G00770 ORUFI01G01240 ORUFI01G01340 ORUFI01G01680 ORUFI01G01930 ORUFI01G02660 ORUFI01G02810 ORUFI01G02860 ORUFI01G02880 ORUFI01G03530 ORUFI01G04060 ORUFI01G04180 ORUFI01G04320 ORUFI01G04380 ORUFI01G04390
ORUFI01G04500 ORUFI01G04630 ORUFI01G04670 ORUFI01G04690 ORUFI01G04750 ORUFI01G05220 ORUFI01G05470 ORUFI01G05710 ORUFI01G05720 ORUFI01G05740 ORUFI01G05880 ORUFI01G05890 ORUFI01G06210 ORUFI01G06680 ORUFI01G06690 ORUFI01G06730 ORUFI01G06740 ORUFI01G06780 ORUFI01G06890 ORUFI01G07200 ORUFI01G07350 ORUFI01G07580 ORUFI01G08210 ORUFI01G08370 ORUFI01G09470
ORUFI01G09630 ORUFI01G09780 ORUFI01G09900 ORUFI01G09970 ORUFI01G10040 ORUFI01G10500 ORUFI01G10520 ORUFI01G10970 ORUFI01G11780 ORUFI01G12160 ORUFI01G12270 ORUFI01G12360 ORUFI01G13370 ORUFI01G13520 ORUFI01G14490 ORUFI01G14740 ORUFI01G14880 ORUFI01G15360 ORUFI01G15450 ORUFI01G15460 ORUFI01G15520 ORUFI01G15570 ORUFI01G15600 ORUFI01G15960 ORUFI01G16130
ORUFI01G17290 ORUFI01G17400 ORUFI01G17920 ORUFI01G18530 ORUFI01G18580 ORUFI01G18950 ORUFI01G19000 ORUFI01G19010 ORUFI01G19150 ORUFI01G19160 ORUFI01G19170 ORUFI01G19700 ORUFI01G19910 ORUFI01G20240 ORUFI01G20250 ORUFI01G20800 ORUFI01G20940 ORUFI01G21090 ORUFI01G21150 ORUFI01G21170 ORUFI01G21530 ORUFI01G22080 ORUFI01G22120 ORUFI01G22170 ORUFI01G22250
ORUFI01G22650 ORUFI01G23470 ORUFI01G24370 ORUFI01G24520 ORUFI01G24880 ORUFI01G25010 ORUFI01G25700 ORUFI01G26000 ORUFI01G26080 ORUFI01G26630 ORUFI01G26690 ORUFI01G27050 ORUFI01G27230 ORUFI01G27380 ORUFI01G27590 ORUFI01G27630 ORUFI01G27990 ORUFI01G28360 ORUFI01G28440 ORUFI01G28480 ORUFI01G28690 ORUFI01G29080 ORUFI01G29240 ORUFI01G29800 ORUFI01G29920
ORUFI01G30000 ORUFI01G30230 ORUFI01G30440 ORUFI01G30610 ORUFI01G30660 ORUFI01G30840 ORUFI01G30900 ORUFI01G30970 ORUFI01G31280 ORUFI01G31750 ORUFI01G31890 ORUFI01G31950 ORUFI01G32050 ORUFI01G32780 ORUFI01G32790 ORUFI01G33310 ORUFI01G33380 ORUFI01G33420 ORUFI01G33530 ORUFI01G33710 ORUFI01G33830 ORUFI01G33980 ORUFI01G34480 ORUFI01G35120 ORUFI01G35130
ORUFI01G35150 ORUFI01G35410 ORUFI01G35830 ORUFI01G35860 ORUFI01G35870 ORUFI01G35890 ORUFI01G36150 ORUFI01G36510 ORUFI01G36830 ORUFI01G37220 ORUFI01G37820 ORUFI01G37900 ORUFI01G38030 ORUFI01G38510 ORUFI01G38730 ORUFI01G39310 ORUFI01G39380 ORUFI01G39750 ORUFI01G40010 ORUFI01G40310 ORUFI01G40490 ORUFI01G40820 ORUFI01G41020 ORUFI01G41940 ORUFI01G42030
ORUFI01G42270 ORUFI01G42790 ORUFI01G42880 ORUFI01G43000 ORUFI01G43320 ORUFI01G43360 ORUFI01G43740 ORUFI01G43750 ORUFI01G44300 ORUFI01G44350 ORUFI01G44700 ORUFI01G44790 ORUFI01G44810 ORUFI01G44840 ORUFI01G45130 ORUFI01G45250 ORUFI01G45330 ORUFI01G45580 ORUFI01G45610 ORUFI01G45630 ORUFI01G45680 ORUFI01G45850 ORUFI01G45950 ORUFI01G46880 ORUFI01G46950
ORUFI01G47170 ORUFI01G47400 ORUFI01G47450 ORUFI01G48060 ORUFI01G49030 ORUFI01G49130 ORUFI02G00630 ORUFI02G00830 ORUFI02G01280 ORUFI02G01290 ORUFI02G01940 ORUFI02G01990 ORUFI02G02210 ORUFI02G02240 ORUFI02G02510 ORUFI02G02730 ORUFI02G02850 ORUFI02G02970 ORUFI02G03160 ORUFI02G03470 ORUFI02G04090 ORUFI02G04160 ORUFI02G04230 ORUFI02G04730 ORUFI02G05150
ORUFI02G05230 ORUFI02G05290 ORUFI02G05940 ORUFI02G06080 ORUFI02G06150 ORUFI02G06370 ORUFI02G06630 ORUFI02G06930 ORUFI02G07010 ORUFI02G07110 ORUFI02G07450 ORUFI02G07520 ORUFI02G07590 ORUFI02G07630 ORUFI02G08140 ORUFI02G08360 ORUFI02G08570 ORUFI02G08900 ORUFI02G09610 ORUFI02G09800 ORUFI02G10270 ORUFI02G10460 ORUFI02G10510 ORUFI02G10520 ORUFI02G10550
ORUFI02G10870 ORUFI02G10960 ORUFI02G11120 ORUFI02G11270 ORUFI02G12310 ORUFI02G12520 ORUFI02G12580 ORUFI02G12970 ORUFI02G13150 ORUFI02G13190 ORUFI02G13370 ORUFI02G13440 ORUFI02G13510 ORUFI02G13520 ORUFI02G13840 ORUFI02G14140 ORUFI02G14230 ORUFI02G14360 ORUFI02G14520 ORUFI02G14700 ORUFI02G14990 ORUFI02G15070 ORUFI02G16030 ORUFI02G16050 ORUFI02G16070
ORUFI02G16170 ORUFI02G16180 ORUFI02G16270 ORUFI02G16390 ORUFI02G16490 ORUFI02G16570 ORUFI02G16720 ORUFI02G17890 ORUFI02G17930 ORUFI02G18790 ORUFI02G19110 ORUFI02G19230 ORUFI02G19260 ORUFI02G19670 ORUFI02G19710 ORUFI02G20270 ORUFI02G20570 ORUFI02G20630 ORUFI02G20650 ORUFI02G20660 ORUFI02G20710 ORUFI02G21510 ORUFI02G21760 ORUFI02G21840 ORUFI02G21970
ORUFI02G22250 ORUFI02G22330 ORUFI02G22460 ORUFI02G22470 ORUFI02G22480 ORUFI02G22610 ORUFI02G22930 ORUFI02G23150 ORUFI02G23400 ORUFI02G24570 ORUFI02G24930 ORUFI02G25620 ORUFI02G26070 ORUFI02G26310 ORUFI02G26490 ORUFI02G26500 ORUFI02G26530 ORUFI02G27770 ORUFI02G28410 ORUFI02G28420 ORUFI02G28470 ORUFI02G28790 ORUFI02G29100 ORUFI02G29290 ORUFI02G29720
ORUFI02G30960 ORUFI02G31030 ORUFI02G31110 ORUFI02G31190 ORUFI02G31370 ORUFI02G31670 ORUFI02G31720 ORUFI02G31740 ORUFI02G31810 ORUFI02G31840 ORUFI02G32400 ORUFI02G32510 ORUFI02G32770 ORUFI02G32890 ORUFI02G32930 ORUFI02G33310 ORUFI02G33500 ORUFI02G34380 ORUFI02G34910 ORUFI02G35130 ORUFI02G35430 ORUFI02G35470 ORUFI02G35540 ORUFI02G35560 ORUFI02G35660
ORUFI02G36000 ORUFI02G36160 ORUFI02G36310 ORUFI02G36460 ORUFI02G36550 ORUFI02G36620 ORUFI02G36660 ORUFI02G36770 ORUFI02G36790 ORUFI02G37190 ORUFI02G37530 ORUFI02G37600 ORUFI02G37630 ORUFI02G37850 ORUFI02G37920 ORUFI02G38420 ORUFI02G38860 ORUFI02G38880 ORUFI02G38960 ORUFI02G39220 ORUFI02G39480 ORUFI02G39720 ORUFI02G40260 ORUFI03G00170 ORUFI03G00600
ORUFI03G00750 ORUFI03G00800 ORUFI03G01180 ORUFI03G01300 ORUFI03G01320 ORUFI03G01810 ORUFI03G01900 ORUFI03G02010 ORUFI03G02180 ORUFI03G02690 ORUFI03G03470 ORUFI03G03510 ORUFI03G03770 ORUFI03G03900 ORUFI03G03940 ORUFI03G04190 ORUFI03G04200 ORUFI03G04790 ORUFI03G04860 ORUFI03G05100 ORUFI03G05150 ORUFI03G05860 ORUFI03G06010 ORUFI03G06030 ORUFI03G06060
ORUFI03G06090 ORUFI03G06490 ORUFI03G06520 ORUFI03G07300 ORUFI03G07350 ORUFI03G07700 ORUFI03G07890 ORUFI03G08060 ORUFI03G08090 ORUFI03G09310 ORUFI03G09340 ORUFI03G09750 ORUFI03G09880 ORUFI03G09890 ORUFI03G09980 ORUFI03G10270 ORUFI03G10290 ORUFI03G10930 ORUFI03G11140 ORUFI03G11470 ORUFI03G11990 ORUFI03G12250 ORUFI03G12300 ORUFI03G12440 ORUFI03G12730
ORUFI03G12900 ORUFI03G13290 ORUFI03G14160 ORUFI03G14270 ORUFI03G14760 ORUFI03G14890 ORUFI03G15050 ORUFI03G15200 ORUFI03G15320 ORUFI03G15470 ORUFI03G15500 ORUFI03G15730 ORUFI03G15850 ORUFI03G15910 ORUFI03G16130 ORUFI03G16670 ORUFI03G16760 ORUFI03G16800 ORUFI03G16860 ORUFI03G17380 ORUFI03G17620 ORUFI03G17640 ORUFI03G17880 ORUFI03G18060 ORUFI03G18510
ORUFI03G19190 ORUFI03G19470 ORUFI03G19690 ORUFI03G19760 ORUFI03G19930 ORUFI03G20190 ORUFI03G20400 ORUFI03G20410 ORUFI03G20690 ORUFI03G20890 ORUFI03G21080 ORUFI03G21320 ORUFI03G21390 ORUFI03G21580 ORUFI03G21760 ORUFI03G22150 ORUFI03G22210 ORUFI03G22810 ORUFI03G22920 ORUFI03G23080 ORUFI03G23380 ORUFI03G23660 ORUFI03G23750 ORUFI03G23860 ORUFI03G23910
ORUFI03G23990 ORUFI03G24150 ORUFI03G24190 ORUFI03G24200 ORUFI03G24780 ORUFI03G24940 ORUFI03G25480 ORUFI03G25550 ORUFI03G25620 ORUFI03G25750 ORUFI03G26210 ORUFI03G26230 ORUFI03G26670 ORUFI03G26730 ORUFI03G26770 ORUFI03G26870 ORUFI03G27020 ORUFI03G27430 ORUFI03G27590 ORUFI03G27740 ORUFI03G28860 ORUFI03G28940 ORUFI03G28980 ORUFI03G29100 ORUFI03G29580
ORUFI03G29840 ORUFI03G30080 ORUFI03G30110 ORUFI03G30500 ORUFI03G31070 ORUFI03G31350 ORUFI03G31380 ORUFI03G31610 ORUFI03G31620 ORUFI03G31680 ORUFI03G31700 ORUFI03G32110 ORUFI03G32170 ORUFI03G32250 ORUFI03G32270 ORUFI03G32440 ORUFI03G32460 ORUFI03G32490 ORUFI03G33010 ORUFI03G33020 ORUFI03G33340 ORUFI03G33580 ORUFI03G34150 ORUFI03G34510 ORUFI03G34570
ORUFI03G34610 ORUFI03G34710 ORUFI03G34720 ORUFI03G34750 ORUFI03G34890 ORUFI03G35040 ORUFI03G35470 ORUFI03G35570 ORUFI03G35840 ORUFI03G35870 ORUFI03G36140 ORUFI03G36210 ORUFI03G36330 ORUFI03G36510 ORUFI03G36600 ORUFI03G37260 ORUFI03G37340 ORUFI03G37500 ORUFI03G38210 ORUFI03G38260 ORUFI03G38470 ORUFI03G39090 ORUFI03G39140 ORUFI03G39230 ORUFI03G39630
ORUFI03G39950 ORUFI03G40250 ORUFI03G40660 ORUFI03G40880 ORUFI03G41360 ORUFI03G41410 ORUFI03G41770 ORUFI03G41900 ORUFI03G42200 ORUFI03G42370 ORUFI03G42450 ORUFI03G42630 ORUFI03G43220 ORUFI03G43350 ORUFI03G43600 ORUFI03G43690 ORUFI04G00490 ORUFI04G02030 ORUFI04G02070 ORUFI04G02110 ORUFI04G02200 ORUFI04G02530 ORUFI04G02850 ORUFI04G02860 ORUFI04G03230
ORUFI04G03450 ORUFI04G03500 ORUFI04G03660 ORUFI04G03710 ORUFI04G03780 ORUFI04G03860 ORUFI04G03950 ORUFI04G04590 ORUFI04G04650 ORUFI04G04860 ORUFI04G05050 ORUFI04G05310 ORUFI04G05460 ORUFI04G05580 ORUFI04G05860 ORUFI04G06640 ORUFI04G06840 ORUFI04G07410 ORUFI04G07640 ORUFI04G07660 ORUFI04G07670 ORUFI04G07770 ORUFI04G07900 ORUFI04G08000 ORUFI04G08030
ORUFI04G08370 ORUFI04G08400 ORUFI04G08620 ORUFI04G08850 ORUFI04G08970 ORUFI04G09070 ORUFI04G09310 ORUFI04G09440 ORUFI04G09460 ORUFI04G09580 ORUFI04G09600 ORUFI04G09790 ORUFI04G09920 ORUFI04G09970 ORUFI04G10210 ORUFI04G10850 ORUFI04G10870 ORUFI04G10880 ORUFI04G12030 ORUFI04G12340 ORUFI04G12390 ORUFI04G12410 ORUFI04G12510 ORUFI04G13590 ORUFI04G13660
ORUFI04G14110 ORUFI04G14190 ORUFI04G14340 ORUFI04G15250 ORUFI04G15480 ORUFI04G15870 ORUFI04G16160 ORUFI04G16200 ORUFI04G16650 ORUFI04G16720 ORUFI04G16800 ORUFI04G16860 ORUFI04G17070 ORUFI04G17310 ORUFI04G17560 ORUFI04G17720 ORUFI04G17980 ORUFI04G18010 ORUFI04G18180 ORUFI04G18190 ORUFI04G18530 ORUFI04G18560 ORUFI04G19200 ORUFI04G19420 ORUFI04G19450
ORUFI04G19670 ORUFI04G20000 ORUFI04G20790 ORUFI04G20890 ORUFI04G21420 ORUFI04G21750 ORUFI04G22190 ORUFI04G22280 ORUFI04G22380 ORUFI04G22400 ORUFI04G22470 ORUFI04G22620 ORUFI04G22840 ORUFI04G23030 ORUFI04G23140 ORUFI04G23580 ORUFI04G23610 ORUFI04G23780 ORUFI04G24080 ORUFI04G24400 ORUFI04G24670 ORUFI04G24680 ORUFI04G25100 ORUFI04G26230 ORUFI04G26590
ORUFI04G26840 ORUFI04G26910 ORUFI04G26950 ORUFI04G26970 ORUFI04G27020 ORUFI04G27170 ORUFI04G27380 ORUFI04G27420 ORUFI04G27720 ORUFI04G27920 ORUFI04G28040 ORUFI04G28370 ORUFI04G28540 ORUFI04G29110 ORUFI04G29260 ORUFI04G29570 ORUFI04G29660 ORUFI04G29780 ORUFI04G30690 ORUFI04G30770 ORUFI04G31050 ORUFI04G31440 ORUFI04G31500 ORUFI04G32020 ORUFI04G32100
ORUFI04G32470 ORUFI04G32530 ORUFI04G32550 ORUFI05G00100 ORUFI05G00140 ORUFI05G00620 ORUFI05G00780 ORUFI05G00990 ORUFI05G01120 ORUFI05G01190 ORUFI05G01330 ORUFI05G01370 ORUFI05G01380 ORUFI05G01460 ORUFI05G01860 ORUFI05G02370 ORUFI05G02380 ORUFI05G02410 ORUFI05G02640 ORUFI05G02670 ORUFI05G02890 ORUFI05G03000 ORUFI05G03380 ORUFI05G03530 ORUFI05G03550
ORUFI05G03610 ORUFI05G03820 ORUFI05G05360 ORUFI05G05760 ORUFI05G05910 ORUFI05G06310 ORUFI05G06550 ORUFI05G06650 ORUFI05G07170 ORUFI05G07240 ORUFI05G07630 ORUFI05G08150 ORUFI05G08860 ORUFI05G09330 ORUFI05G09460 ORUFI05G09500 ORUFI05G09520 ORUFI05G09570 ORUFI05G09630 ORUFI05G10170 ORUFI05G10300 ORUFI05G10310 ORUFI05G10640 ORUFI05G11050 ORUFI05G11090
ORUFI05G11660 ORUFI05G11740 ORUFI05G13350 ORUFI05G13530 ORUFI05G14860 ORUFI05G14940 ORUFI05G15880 ORUFI05G16330 ORUFI05G16930 ORUFI05G16960 ORUFI05G16980 ORUFI05G17080 ORUFI05G17110 ORUFI05G17380 ORUFI05G17600 ORUFI05G17710 ORUFI05G18120 ORUFI05G18540 ORUFI05G18770 ORUFI05G18980 ORUFI05G19360 ORUFI05G19640 ORUFI05G19790 ORUFI05G20210 ORUFI05G20440
ORUFI05G20570 ORUFI05G20940 ORUFI05G20950 ORUFI05G20990 ORUFI05G21010 ORUFI05G21100 ORUFI05G21430 ORUFI05G21570 ORUFI05G21770 ORUFI05G22510 ORUFI05G23180 ORUFI05G23610 ORUFI05G23960 ORUFI05G24080 ORUFI05G24100 ORUFI05G24280 ORUFI05G24390 ORUFI05G24920 ORUFI05G25120 ORUFI05G25170 ORUFI05G25530 ORUFI05G25560 ORUFI05G25570 ORUFI05G25830 ORUFI05G25910
ORUFI05G25990 ORUFI05G26530 ORUFI05G26740 ORUFI05G26770 ORUFI05G27030 ORUFI05G27230 ORUFI05G28300 ORUFI05G28350 ORUFI05G28480 ORUFI05G28530 ORUFI05G28620 ORUFI05G28650 ORUFI05G28890 ORUFI05G29410 ORUFI05G29470 ORUFI05G29540 ORUFI05G29710 ORUFI05G29960 ORUFI05G30170 ORUFI06G00030 ORUFI06G00150 ORUFI06G00640 ORUFI06G00650 ORUFI06G00700 ORUFI06G00850
ORUFI06G00980 ORUFI06G01050 ORUFI06G01130 ORUFI06G01220 ORUFI06G01440 ORUFI06G01460 ORUFI06G01700 ORUFI06G02100 ORUFI06G02120 ORUFI06G02550 ORUFI06G02560 ORUFI06G02610 ORUFI06G02630 ORUFI06G02850 ORUFI06G04240 ORUFI06G04740 ORUFI06G04980 ORUFI06G05080 ORUFI06G05380 ORUFI06G05720 ORUFI06G06040 ORUFI06G06110 ORUFI06G06180 ORUFI06G07250 ORUFI06G07390
ORUFI06G08120 ORUFI06G08190 ORUFI06G08200 ORUFI06G08430 ORUFI06G08530 ORUFI06G08690 ORUFI06G08760 ORUFI06G09080 ORUFI06G09120 ORUFI06G09650 ORUFI06G09710 ORUFI06G10780 ORUFI06G11000 ORUFI06G11020 ORUFI06G11200 ORUFI06G11590 ORUFI06G12010 ORUFI06G12100 ORUFI06G12160 ORUFI06G12300 ORUFI06G12560 ORUFI06G12690 ORUFI06G13430 ORUFI06G14190 ORUFI06G14590
ORUFI06G14780 ORUFI06G14800 ORUFI06G15590 ORUFI06G16180 ORUFI06G16240 ORUFI06G16370 ORUFI06G16610 ORUFI06G16880 ORUFI06G17000 ORUFI06G17590 ORUFI06G17860 ORUFI06G17880 ORUFI06G18290 ORUFI06G18440 ORUFI06G18580 ORUFI06G18720 ORUFI06G19190 ORUFI06G19820 ORUFI06G19890 ORUFI06G19900 ORUFI06G19910 ORUFI06G20510 ORUFI06G20950 ORUFI06G21130 ORUFI06G21260
ORUFI06G21410 ORUFI06G21510 ORUFI06G21870 ORUFI06G21950 ORUFI06G22120 ORUFI06G22680 ORUFI06G22720 ORUFI06G22830 ORUFI06G22920 ORUFI06G24590 ORUFI06G24610 ORUFI06G24760 ORUFI06G24930 ORUFI06G25200 ORUFI06G25210 ORUFI06G25920 ORUFI06G26090 ORUFI06G26970 ORUFI06G27360 ORUFI06G27630 ORUFI06G27670 ORUFI06G27680 ORUFI06G27920 ORUFI06G28100 ORUFI06G28110
ORUFI06G28430 ORUFI06G28880 ORUFI06G29140 ORUFI06G29220 ORUFI06G29350 ORUFI06G29820 ORUFI06G29950 ORUFI06G30010 ORUFI06G30110 ORUFI07G00050 ORUFI07G00080 ORUFI07G00440 ORUFI07G00520 ORUFI07G00710 ORUFI07G00900 ORUFI07G01290 ORUFI07G01800 ORUFI07G02040 ORUFI07G02520 ORUFI07G02530 ORUFI07G02650 ORUFI07G02850 ORUFI07G03490 ORUFI07G03550 ORUFI07G03660
ORUFI07G03700 ORUFI07G03760 ORUFI07G03780 ORUFI07G03800 ORUFI07G04130 ORUFI07G04330 ORUFI07G04780 ORUFI07G05040 ORUFI07G05140 ORUFI07G05150 ORUFI07G05160 ORUFI07G05600 ORUFI07G06180 ORUFI07G06380 ORUFI07G06470 ORUFI07G07080 ORUFI07G07190 ORUFI07G07270 ORUFI07G07370 ORUFI07G07560 ORUFI07G08370 ORUFI07G08500 ORUFI07G08550 ORUFI07G08770 ORUFI07G08900
ORUFI07G08980 ORUFI07G09390 ORUFI07G09520 ORUFI07G09530 ORUFI07G09910 ORUFI07G09980 ORUFI07G10020 ORUFI07G10500 ORUFI07G10520 ORUFI07G10670 ORUFI07G11360 ORUFI07G11620 ORUFI07G11660 ORUFI07G12950 ORUFI07G13100 ORUFI07G13350 ORUFI07G14090 ORUFI07G14600 ORUFI07G15810 ORUFI07G16300 ORUFI07G16450 ORUFI07G16760 ORUFI07G16780 ORUFI07G17100 ORUFI07G17250
ORUFI07G17300 ORUFI07G17550 ORUFI07G17580 ORUFI07G17970 ORUFI07G17980 ORUFI07G18350 ORUFI07G18440 ORUFI07G18480 ORUFI07G18660 ORUFI07G18800 ORUFI07G18880 ORUFI07G19040 ORUFI07G19310 ORUFI07G19710 ORUFI07G19740 ORUFI07G19970 ORUFI07G19980 ORUFI07G20630 ORUFI07G20810 ORUFI07G21380 ORUFI07G21420 ORUFI07G22050 ORUFI07G22530 ORUFI07G22560 ORUFI07G22850
ORUFI07G22860 ORUFI07G22890 ORUFI07G22900 ORUFI07G23170 ORUFI07G23700 ORUFI07G24520 ORUFI07G24560 ORUFI07G24860 ORUFI07G25160 ORUFI07G25490 ORUFI07G25770 ORUFI07G26250 ORUFI07G26340 ORUFI07G26470 ORUFI07G26780 ORUFI07G26790 ORUFI07G26840 ORUFI07G26950 ORUFI07G27380 ORUFI07G27740 ORUFI07G27990 ORUFI07G28070 ORUFI07G28280 ORUFI07G28390 ORUFI08G00030
ORUFI08G00040 ORUFI08G00380 ORUFI08G00460 ORUFI08G00810 ORUFI08G00920 ORUFI08G01100 ORUFI08G01180 ORUFI08G01540 ORUFI08G01700 ORUFI08G01920 ORUFI08G02110 ORUFI08G02130 ORUFI08G02230 ORUFI08G02380 ORUFI08G02830 ORUFI08G02900 ORUFI08G03310 ORUFI08G03400 ORUFI08G03440 ORUFI08G03450 ORUFI08G03520 ORUFI08G03780 ORUFI08G03800 ORUFI08G03950 ORUFI08G03970
ORUFI08G04140 ORUFI08G04250 ORUFI08G05580 ORUFI08G05660 ORUFI08G06040 ORUFI08G06180 ORUFI08G06390 ORUFI08G06660 ORUFI08G06680 ORUFI08G07150 ORUFI08G07330 ORUFI08G07390 ORUFI08G07520 ORUFI08G07530 ORUFI08G07620 ORUFI08G08050 ORUFI08G08110 ORUFI08G08120 ORUFI08G08440 ORUFI08G08460 ORUFI08G08560 ORUFI08G08780 ORUFI08G09190 ORUFI08G09330 ORUFI08G09660
ORUFI08G10040 ORUFI08G10280 ORUFI08G10370 ORUFI08G10590 ORUFI08G10830 ORUFI08G10840 ORUFI08G10850 ORUFI08G11560 ORUFI08G11600 ORUFI08G11670 ORUFI08G12000 ORUFI08G12040 ORUFI08G12130 ORUFI08G12150 ORUFI08G12390 ORUFI08G12480 ORUFI08G12530 ORUFI08G12540 ORUFI08G12550 ORUFI08G12770 ORUFI08G12880 ORUFI08G12930 ORUFI08G13030 ORUFI08G13110 ORUFI08G13270
ORUFI08G13440 ORUFI08G13450 ORUFI08G13460 ORUFI08G13590 ORUFI08G13670 ORUFI08G13720 ORUFI08G14020 ORUFI08G14430 ORUFI08G14910 ORUFI08G15060 ORUFI08G15070 ORUFI08G15410 ORUFI08G15500 ORUFI08G15560 ORUFI08G16100 ORUFI08G16510 ORUFI08G16700 ORUFI08G17250 ORUFI08G17280 ORUFI08G17470 ORUFI08G17840 ORUFI08G17900 ORUFI08G18280 ORUFI08G18590 ORUFI08G18660
ORUFI08G18680 ORUFI08G18900 ORUFI08G18920 ORUFI08G19010 ORUFI08G19130 ORUFI08G19280 ORUFI08G19340 ORUFI08G20050 ORUFI08G20160 ORUFI08G20190 ORUFI08G20210 ORUFI08G20460 ORUFI08G20530 ORUFI08G20690 ORUFI08G21230 ORUFI08G21420 ORUFI08G21500 ORUFI08G21900 ORUFI08G22310 ORUFI08G22590 ORUFI08G23030 ORUFI08G23080 ORUFI08G23150 ORUFI08G23380 ORUFI08G23700
ORUFI08G23830 ORUFI08G23850 ORUFI08G23950 ORUFI08G23980 ORUFI08G24060 ORUFI08G24640 ORUFI08G24900 ORUFI08G25160 ORUFI08G25200 ORUFI08G25260 ORUFI08G25550 ORUFI08G25910 ORUFI09G00410 ORUFI09G00530 ORUFI09G00720 ORUFI09G00730 ORUFI09G00830 ORUFI09G01030 ORUFI09G01600 ORUFI09G01980 ORUFI09G02000 ORUFI09G02020 ORUFI09G02280 ORUFI09G02450 ORUFI09G02620
ORUFI09G02680 ORUFI09G03150 ORUFI09G03190 ORUFI09G03270 ORUFI09G03530 ORUFI09G03750 ORUFI09G03810 ORUFI09G03820 ORUFI09G03830 ORUFI09G03880 ORUFI09G04020 ORUFI09G04500 ORUFI09G04540 ORUFI09G04830 ORUFI09G05070 ORUFI09G05120 ORUFI09G05240 ORUFI09G05490 ORUFI09G05860 ORUFI09G06460 ORUFI09G06970 ORUFI09G07090 ORUFI09G07190 ORUFI09G07500 ORUFI09G07620
ORUFI09G07820 ORUFI09G07990 ORUFI09G08030 ORUFI09G08090 ORUFI09G08340 ORUFI09G08620 ORUFI09G08670 ORUFI09G08800 ORUFI09G08980 ORUFI09G09130 ORUFI09G09410 ORUFI09G09490 ORUFI09G09830 ORUFI09G10290 ORUFI09G10330 ORUFI09G11090 ORUFI09G11300 ORUFI09G11390 ORUFI09G11590 ORUFI09G11780 ORUFI09G12230 ORUFI09G14610 ORUFI09G14620 ORUFI09G14810 ORUFI09G15200
ORUFI09G15760 ORUFI09G15930 ORUFI09G16220 ORUFI09G16360 ORUFI09G16460 ORUFI09G17550 ORUFI09G17570 ORUFI09G17920 ORUFI09G17970 ORUFI09G18820 ORUFI09G19040 ORUFI09G19400 ORUFI09G19420 ORUFI09G19450 ORUFI09G19620 ORUFI09G19840 ORUFI09G19940 ORUFI09G19960 ORUFI09G19990 ORUFI09G20000 ORUFI09G20070 ORUFI09G20300 ORUFI09G20320 ORUFI09G20330 ORUFI09G20880
ORUFI09G21030 ORUFI09G21350 ORUFI09G21440 ORUFI09G21510 ORUFI09G21640 ORUFI10G00460 ORUFI10G00590 ORUFI10G00750 ORUFI10G01340 ORUFI10G01430 ORUFI10G01840 ORUFI10G01940 ORUFI10G02690 ORUFI10G02710 ORUFI10G03020 ORUFI10G03030 ORUFI10G03160 ORUFI10G03300 ORUFI10G03320 ORUFI10G04300 ORUFI10G04310 ORUFI10G04910 ORUFI10G05010 ORUFI10G05170 ORUFI10G05210
ORUFI10G05230 ORUFI10G05600 ORUFI10G05630 ORUFI10G05720 ORUFI10G06100 ORUFI10G06490 ORUFI10G06560 ORUFI10G07030 ORUFI10G07420 ORUFI10G07640 ORUFI10G07840 ORUFI10G07880 ORUFI10G07960 ORUFI10G08090 ORUFI10G08100 ORUFI10G08230 ORUFI10G08430 ORUFI10G08640 ORUFI10G08650 ORUFI10G08660 ORUFI10G08960 ORUFI10G09350 ORUFI10G09450 ORUFI10G09900 ORUFI10G10290
ORUFI10G10620 ORUFI10G10850 ORUFI10G10860 ORUFI10G11000 ORUFI10G11950 ORUFI10G12470 ORUFI10G12490 ORUFI10G12670 ORUFI10G13050 ORUFI10G13160 ORUFI10G13210 ORUFI10G13370 ORUFI10G13560 ORUFI10G13660 ORUFI10G13820 ORUFI10G13880 ORUFI10G13920 ORUFI10G14000 ORUFI10G14010 ORUFI10G14350 ORUFI10G14600 ORUFI10G14950 ORUFI10G15060 ORUFI10G15250 ORUFI10G15420
ORUFI10G15560 ORUFI10G16050 ORUFI10G16070 ORUFI10G16150 ORUFI10G16180 ORUFI10G16480 ORUFI10G16560 ORUFI10G16870 ORUFI10G16960 ORUFI10G17080 ORUFI10G17160 ORUFI10G17450 ORUFI10G17520 ORUFI10G17770 ORUFI10G17780 ORUFI10G17870 ORUFI10G18240 ORUFI10G18270 ORUFI10G18360 ORUFI10G18740 ORUFI10G18760 ORUFI10G19010 ORUFI10G19160 ORUFI10G19310 ORUFI10G19540
ORUFI10G19790 ORUFI10G19930 ORUFI10G20020 ORUFI10G20120 ORUFI10G20800 ORUFI11G00570 ORUFI11G00710 ORUFI11G00730 ORUFI11G00930 ORUFI11G01010 ORUFI11G01480 ORUFI11G01690 ORUFI11G01710 ORUFI11G01860 ORUFI11G01960 ORUFI11G01970 ORUFI11G02670 ORUFI11G02790 ORUFI11G02940 ORUFI11G03420 ORUFI11G03660 ORUFI11G03680 ORUFI11G03980 ORUFI11G04220 ORUFI11G04450
ORUFI11G04680 ORUFI11G04700 ORUFI11G04710 ORUFI11G04770 ORUFI11G05010 ORUFI11G05090 ORUFI11G05440 ORUFI11G05640 ORUFI11G05970 ORUFI11G06080 ORUFI11G06150 ORUFI11G07180 ORUFI11G07240 ORUFI11G07440 ORUFI11G07470 ORUFI11G07520 ORUFI11G07590 ORUFI11G07720 ORUFI11G07820 ORUFI11G08170 ORUFI11G08660 ORUFI11G08930 ORUFI11G09100 ORUFI11G09420 ORUFI11G09500
ORUFI11G09980 ORUFI11G10450 ORUFI11G10810 ORUFI11G10910 ORUFI11G11030 ORUFI11G11060 ORUFI11G11420 ORUFI11G11530 ORUFI11G11740 ORUFI11G11750 ORUFI11G12090 ORUFI11G12310 ORUFI11G12480 ORUFI11G12710 ORUFI11G12850 ORUFI11G12910 ORUFI11G13800 ORUFI11G13820 ORUFI11G13970 ORUFI11G14090 ORUFI11G14660 ORUFI11G14680 ORUFI11G14890 ORUFI11G14900 ORUFI11G15010
ORUFI11G15310 ORUFI11G15560 ORUFI11G15800 ORUFI11G16090 ORUFI11G16200 ORUFI11G16560 ORUFI11G17150 ORUFI11G17590 ORUFI11G17630 ORUFI11G17650 ORUFI11G17690 ORUFI11G17720 ORUFI11G17870 ORUFI11G18080 ORUFI11G18680 ORUFI11G18730 ORUFI11G19260 ORUFI11G19690 ORUFI11G19800 ORUFI11G19920 ORUFI11G19960 ORUFI11G20370 ORUFI11G20440 ORUFI11G20460 ORUFI11G20490
ORUFI11G20580 ORUFI11G20650 ORUFI11G21530 ORUFI11G21880 ORUFI11G21970 ORUFI11G22070 ORUFI11G22300 ORUFI11G22310 ORUFI11G22370 ORUFI11G22670 ORUFI11G23080 ORUFI11G23120 ORUFI11G23130 ORUFI11G23380 ORUFI11G23760 ORUFI11G23850 ORUFI11G24080 ORUFI11G24290 ORUFI11G24340 ORUFI11G24350 ORUFI11G24600 ORUFI11G24640 ORUFI11G24700 ORUFI11G24940 ORUFI11G24950
ORUFI11G25070 ORUFI11G25500 ORUFI12G00010 ORUFI12G00020 ORUFI12G00330 ORUFI12G00430 ORUFI12G00910 ORUFI12G00940 ORUFI12G01190 ORUFI12G01240 ORUFI12G01790 ORUFI12G01840 ORUFI12G01860 ORUFI12G01890 ORUFI12G01950 ORUFI12G02090 ORUFI12G02120 ORUFI12G02500 ORUFI12G02560 ORUFI12G03410 ORUFI12G03570 ORUFI12G03590 ORUFI12G03720 ORUFI12G03770 ORUFI12G03800
ORUFI12G03870 ORUFI12G03990 ORUFI12G04170 ORUFI12G04230 ORUFI12G04410 ORUFI12G04880 ORUFI12G04970 ORUFI12G05120 ORUFI12G05370 ORUFI12G05580 ORUFI12G05700 ORUFI12G05850 ORUFI12G06020 ORUFI12G06780 ORUFI12G07290 ORUFI12G07510 ORUFI12G08370 ORUFI12G08540 ORUFI12G08880 ORUFI12G09360 ORUFI12G10040 ORUFI12G10310 ORUFI12G10560 ORUFI12G10730 ORUFI12G11000
ORUFI12G11010 ORUFI12G11160 ORUFI12G11380 ORUFI12G11540 ORUFI12G11830 ORUFI12G11950 ORUFI12G12030 ORUFI12G12230 ORUFI12G12330 ORUFI12G12450 ORUFI12G12460 ORUFI12G12650 ORUFI12G12660 ORUFI12G13570 ORUFI12G13660 ORUFI12G13700 ORUFI12G13890 ORUFI12G14180 ORUFI12G14290 ORUFI12G14800 ORUFI12G15330 ORUFI12G15570 ORUFI12G16030 ORUFI12G16320 ORUFI12G16500
ORUFI12G16540 ORUFI12G16690 ORUFI12G16840 ORUFI12G16920 ORUFI12G17260 ORUFI12G17700 ORUFI12G18270 ORUFI12G18400 ORUFI12G18620 ORUFI12G19540 ORUFI12G19580 ORUFI12G19860 ORUFI12G19960 ORUFI12G20230 ORUFI12G20300 ORUFI12G20340 ORUFI12G20660 ORUFI12G21030 ORUFI12G21180 ORUFI12G21220 ORUFI12G21260 ORUFI12G21320 ORUFI12G21330 ORUFI12G22660
